Glycosylphosphatidylinositol-anchor biosynthesis in Lates calcarifer

Class: Glycolipid biosynthesis. Proteins placed by automatic annotation (unreviewed entries).

Member: phosphatidylinositol N-acetylglucosaminyltransferase (EC 2.4.1.198). Genes: PIGA (A0A4W6FGH7)
  a 1,2-diacyl-sn-glycero-3-phospho-(1D-myo-inositol) + UDP-N-acetyl-alpha-D-glucosamine = a 6-(N-acetyl-alpha-D-glucosaminyl)-1-(1,2-diacyl-sn-glycero-3-phospho)-1D-myo-inositol + UDP + H(+) [RHEA:14789]
Other members. Genes: PIGO (A0A4W6BW15), PIGV (A0A4W6CK18), pigx (A0A4W6CQP5), PIGC (A0A4W6CW81), PIGS (A0A4W6D931), PIGU (A0A4W6DCF8), PIGF (A0A4W6ELZ6), PIGP (A0A4W6EPI3), PIGW (A0A4W6ER46), PIGH (A0A4W6ERZ8), PIGL (A0A4W6ET57), PIGA (A0A4W6EZG2), PIGN (A0A4W6FRZ4), PIGG (A0A4W6FSN1), PIGK (A0A4W6FUN3), PIGM (A0A4W6FZC8)
